Pyrimidine metabolism in [Corallococcus] sp. CAG:1435 (metagenomic species pangenome msp_1186)
Subsystem of Gut microbiome atlas model msp_1186, a genome-scale metabolic model of [Corallococcus] sp. CAG:1435 (metagenomic species pangenome msp_1186). It holds 38 reactions.
The model file names no subsystems; reactions are grouped by the subsystem or pathway that their identifiers have in BiGG, VMH, KEGG or MetaCyc, so a group may be only a fragment of its pathway.

- H2O + CMP → Phosphate + H+ + Cytidine in the cytosol. Cytidine-5'-monophosphate phosphohydrolase (EC 3.1.3.5, 3.1.3.5), no gene assigned.
- ATP + Cytidine → ADP + CMP in the cytosol. ATP:cytidine 5'-phosphotransferase (EC 2.7.1.48), no gene assigned.
- UTP + Cytidine → UDP + CMP in the cytosol. UTP:cytidine 5'-phosphotransferase (EC 2.7.1.48), no gene assigned.
- GTP + Cytidine → GDP + CMP in the cytosol. GTP:cytidine 5'-phosphotransferase (EC 2.7.1.48), no gene assigned.
- ITP + Cytidine → CMP + IDP in the cytosol. ITP:cytidine 5'-phosphotransferase (EC 2.7.1.48), no gene assigned.
- H2O + H+ + Cytidine → NH3 + Uridine in the cytosol. Cytidine aminohydrolase (EC 3.5.4.5), no gene assigned.
- ATP + Uridine → ADP + UMP in the cytosol. ATP:uridine 5'-phosphotransferase (EC 2.7.1.48), no gene assigned.
- ATP + UMP ⇌ ADP + UDP in the cytosol. ATP:nucleoside-phosphate phosphotransferase (EC 2.7.4.4, 2.7.4.14, 2.7.4.22, 2.7.4.-), no gene assigned.
- H2O + UMP → Phosphate + H+ + Uridine in the cytosol. Uridine 5'-monophosphate phosphohydrolase (EC 3.1.3.5, 3.1.3.5), no gene assigned.
- UTP + Uridine → UDP + UMP in the cytosol. UTP:uridine 5'-phosphotransferase (EC 2.7.1.48), no gene assigned.
- GTP + Uridine → GDP + UMP in the cytosol. GTP:uridine 5'-phosphotransferase (EC 2.7.1.48), no gene assigned.
- ITP + Uridine → IDP + UMP in the cytosol. ITP:uridine 5'-phosphotransferase (EC 2.7.1.48), no gene assigned.
- Phosphate + H+ + Uridine ⇌ Uracil + Ribose 1-phosphate in the cytosol. Uridine:orthophosphate ribosyltransferase (EC 2.4.2.2, 2.4.2.3), no gene assigned.
- Uracil + PRPP → PPi + UMP in the cytosol. UMP:pyrophosphate phosphoribosyltransferase (EC 2.4.2.9), no gene assigned.
- Uracil + ribose-5-phosphate → H2O + Pseudouridine 5'-phosphate in the cytosol. Uracil hydro-lyase (adding D-ribose 5-phosphate) (EC 4.2.1.70), no gene assigned.
- Phosphate + H+ + Deoxyuridine ⇌ Uracil + deoxyribose-1-phosphate in the cytosol. deoxyuridine:orthophosphate 2-deoxy-D-ribosyltransferase (EC 2.4.2.1, 2.4.2.4, 2.4.2.23, 2.4.2.2), no gene assigned.
- Phosphate + H+ + Thymidine ⇌ Thymine + deoxyribose-1-phosphate in the cytosol. Thymidine:orthophosphate deoxyribosyltransferase (EC 2.4.2.4), no gene assigned.
- Phosphate + H+ + Cytidine ⇌ Cytosine + Ribose 1-phosphate in the cytosol. Cytidine:orthophosphate alpha-D-ribosyltransferase (EC 2.4.2.2), no gene assigned.
- dGTP + Uridine → UMP + dGDP in the cytosol. dGTP:uridine 5'-phosphotransferase (EC 2.7.1.48), no gene assigned.
- Uridine + dUTP → UMP + dUDP in the cytosol. dUTP:uridine 5'-phosphotransferase (EC 2.7.1.48), no gene assigned.
- ATP + dUMP ⇌ ADP + dUDP in the cytosol. ATP:dTMP phosphotransferase (EC 2.7.4.4, 2.7.4.9), no gene assigned.
- dGTP + Cytidine → CMP + dGDP in the cytosol. dGTP:cytidine 5'-phosphotransferase (EC 2.7.1.48), no gene assigned.
- dUTP + Cytidine → CMP + dUDP in the cytosol. dUTP:cytidine 5'-phosphotransferase (EC 2.7.1.48), no gene assigned.
- ATP + CMP ⇌ ADP + CDP in the cytosol. ATP:CMP phosphotransferase (EC 2.7.4.14), no gene assigned.
- H2O + ATP + L-Glutamine + UTP → ADP + Phosphate + L-Glutamate + CTP + 2 H+ in the cytosol. UTP:ammonia ligase(ADP-forming) (EC 6.3.4.2), no gene assigned.
- L-Aspartate + Carbamoylphosphate → Phosphate + 2 H+ + N-Carbamoyl-L-aspartate in the cytosol. Carbamoyl-phosphate:L-aspartate carbamoyltransferase (EC 2.1.3.2), no gene assigned.
- PRPP + Orotate → PPi + Orotidylic acid in the cytosol. Orotidine-5'-phosphate:pyrophosphate phosphoribosyltransferase (EC 2.4.2.10), no gene assigned.
- ATP + dTMP ⇌ ADP + dTDP in the cytosol. ATP:dTMP phosphotransferase (EC 2.7.4.12, 2.7.4.9), no gene assigned.
- H2O + H+ + Deoxycytidine → NH3 + Deoxyuridine in the cytosol. Deoxycytidine aminohydrolase (EC 3.5.4.14, 3.5.4.5), no gene assigned.
- ATP + Deoxyuridine → ADP + dUMP in the cytosol. ATP:deoxyuridine 5'-phosphotransferase (EC 2.7.1.21), no gene assigned.
- H2O + dUMP → Phosphate + H+ + Deoxyuridine in the cytosol. 5'-nucleotidase (dUMP) (EC 3.1.3.5, 3.1.3.5), no gene assigned.
- H2O + 2',3'-Cyclic UMP → 3'-UMP in the cytosol. 2',3'-Cyclic UMP 3'-nucleotidohydrolase (EC 3.1.4.16), no gene assigned.
- H2O + 3'-UMP → Phosphate + H+ + Uridine in the cytosol. Uridine 3'-monophosphate phosphohydrolase (EC 3.1.3.6), no gene assigned.
- H2O + 2',3'-Cyclic CMP → 3'-CMP in the cytosol. 2',3'-Cyclic CMP 3'-nucleotidohydrolase (EC 3.1.4.16), no gene assigned.
- H2O + 3'-CMP → Phosphate + H+ + Cytidine in the cytosol. Cytidine 3'-phosphate phosphohydrolase (EC 3.1.3.6), no gene assigned.
- UTP + trdrd → H2O + dUTP + trdox in the cytosol. Ribonucleotide reductase: UTP (EC 1.17.4.2), no gene assigned.
- H2O + dUTP → PPi + dUMP in the cytosol. dUTP nucleotidohydrolase (EC 3.6.1.19, 3.6.1.23), no gene assigned.
- NADP + trdrd → NADPH + H+ + trdox in the cytosol. TRDR (EC 1.6.4.5, 1.8.1.9), no gene assigned.